geraniol and geranial biosynthesis

Organism: Phaseolus vulgaris
Source: CommonbeanCyc enzyme list, placed on PMN pathways by enzyme name (computationally predicted pathway/genome database)

Reactions in order:
1. geranyl diphosphate + H2O => geraniol + diphosphate (EC 4.2.3.-; RXN-8618)
   enzyme: geraniol synthase, encoded by Phvul.005G111500, Phvul.005G111600, Phvul.005G111700, Phvul.005G111400
2. NADP+ + geraniol => H+ + NADPH + geranial (EC 1.1.1.183; GERANIOL-DEHYDROGENASE-RXN)
   enzyme: geraniol dehydrogenase, encoded by Phvul.006G200600
3. geranial <=> neral (RXN-9193; spontaneous)

Genes (5): Phvul.005G111500, Phvul.005G111600, Phvul.005G111700, Phvul.005G111400, Phvul.006G200600

Identifier: PWY-5829
Synonyms: citral biosynthesis
Pathway class: Monoterpenoid Biosynthesis
Linked pathways: geraniol -> geranyl acetate biosynthesis; geranyl diphosphate -> geranyl diphosphate biosynthesis
Expected taxonomic range: Viridiplantae
Expected taxonomic range: Viridiplantae
References: PMID 17683737, 15184006, 15680986, 20438135, 12481088, 17187833, 17230350, 14657409, 15680985, 16150417, 17592476

Summary (from the reference record of this pathway):
Natural essential oils contain monoterpenes as one of their major constituents. The oil accumulates in glands found in leaves, petals and trichomes, and geraniol is an acyclic monoterpene alcohol that is found in the essential oils of Cymbopogon citratus lemon grass [PMID 17230350], Zingiber officinale ginger [PMID 11743782] and Ocimum basilicum basil [PMID 14657409]. It is also emitted from flowers of many plant species with an intense rose scent. In the camphor tree Cinnamomum tenuipile the leaves accumulate almost 86-98% geraniol in their essential oil [PMID 15680985]. geraniol decreases the acitivity of a key polyamine biosynthesis enzyme, ornithine decarboxylase which is enhanced during cancer growth. The antiproliferative properties of geraniol are based on its inhibitory effect on polyamine metabolism. The oxidation products of geraniol, geranial and neral are often found together,this mixture is also called citral which imparts the characteristic 'lemon' flavor to the oils. Citral is a valuable flavor and scent regent used extensively in food and perfume industry [PMID 16150417], geraniol is also the key precursor of nerol, citronellol and their esters. Many plant enzymes that participate in the biosynthetic pathways of oil compounds have been characterized. geraniol is synthesized from geranyl diphosphate and geraniol synthase (GES) enzyme catalyzing this conversion has been isolated from many species. The flavor and aroma of Solanum lycopersicum has been modified by metabolic engineering of the basil GES gene under the control of the tomato ripening specific polygalactouronase promoter and successfully increased the monoterpene content [PMID 17592476].
